Entner-Doudoroff pathway in Panacagrimonas perspica

Class: Carbohydrate metabolism. Proteins placed by automatic annotation (unreviewed entries).

Member: phosphogluconate dehydratase (EC 4.2.1.12). Genes: edd (DFR24_1265, A0A4R7PE91)
  6-phospho-D-gluconate = 2-dehydro-3-deoxy-6-phospho-D-gluconate + H2O [RHEA:17277]
